Clusters of the STRING functional association network
Organism: Panicum hallii var. hallii

Monoterpenoid biosynthesis, and Casparian strip membrane protein/CASP-like protein: GQ55_9G520000, GQ55_7G169100, GQ55_5G210500, GQ55_5G483700, GQ55_1G015600
Mixed, incl. Protein of unknown function DUF3531, and Protein of unknown function DUF1997: GQ55_9G017800, GQ55_7G298600, GQ55_2G445800, GQ55_1G427200, GQ55_1G446700
Mixed, incl. SMN complex, and F-box-like: GQ55_9G251400, GQ55_9G598300, GQ55_8G123800, GQ55_7G190300, GQ55_6G060400, GQ55_5G245100, GQ55_5G480500, GQ55_4G286100, GQ55_3G151500, GQ55_1G034600, GQ55_1G215100, GQ55_1G331300
Mixed, incl. F-box-like, and C2 domain: GQ55_9G251400, GQ55_6G060400, GQ55_4G286100, GQ55_1G034600, GQ55_1G331300
Mixed, incl. Large ribosomal RNA subunit accumulation protein YceD, and WD40-like Beta Propeller Repeat: GQ55_9G114200, GQ55_7G218800, GQ55_5G048800, GQ55_5G082300, GQ55_4G007400, GQ55_3G063800, GQ55_2G261900, GQ55_1G450100
Mixed, incl. Magnesium-protoporphyrin IX monomethyl ester (oxidative) cyclase activity, and Stromal side of plastid thylakoid membrane: GQ55_9G488900, GQ55_2G356000, GQ55_2G453000, GQ55_1G035600, GQ55_1G435300
Mostly uncharacterized, incl. Maintenance of rDNA, and Regulation of steroid metabolic process: GQ55_9G051400, GQ55_9G130300, GQ55_9G470800, GQ55_9G599900, GQ55_7G330800, GQ55_5G032400, GQ55_4G081700, GQ55_3G180000, GQ55_1G021600, GQ55_1G380700, GQ55_1G425100
Mixed, incl. Maintenance of rDNA, and Protein of unknown function DUF1997: GQ55_9G051400, GQ55_9G130300, GQ55_9G599900, GQ55_5G032400, GQ55_1G021600, GQ55_1G380700
Protein PIN-LIKES 2/6, and Amidohydrolase-related: GQ55_7G118300, GQ55_6G291600, GQ55_5G181600, GQ55_1G295300, GQ55_1G294300
Mixed, incl. X-domain of DnaJ-containing, and Late embryogenesis abundant protein: GQ55_9G086800, GQ55_9G121100, GQ55_9G191500, GQ55_9G600100, GQ55_7G263600, GQ55_7G278600, GQ55_6G253600, GQ55_5G189300, GQ55_5G191400, GQ55_5G190000, GQ55_5G429900, GQ55_5G534200, GQ55_4G252200, GQ55_4G327500, GQ55_3G154000, GQ55_3G184700, GQ55_3G302100, GQ55_3G302700, GQ55_2G026200, GQ55_2G305800, GQ55_1G112800, GQ55_1G253700, GQ55_1G262500, GQ55_1G299500
Mixed, incl. X-domain of DnaJ-containing, and Thiosulfate transmembrane transporter activity: GQ55_9G086800, GQ55_9G191500, GQ55_9G600100, GQ55_7G278600, GQ55_6G253600, GQ55_5G189300, GQ55_5G191400, GQ55_5G190000, GQ55_5G534200, GQ55_4G252200, GQ55_4G327500, GQ55_3G154000, GQ55_3G184700, GQ55_2G026200, GQ55_2G305800, GQ55_1G253700, GQ55_1G262500, GQ55_1G299500
Mixed, incl. Thiosulfate transmembrane transporter activity, and Late embryogenesis abundant protein: GQ55_9G086800, GQ55_9G191500, GQ55_9G600100, GQ55_7G278600, GQ55_5G189300, GQ55_5G190000, GQ55_5G534200, GQ55_3G154000, GQ55_3G184700, GQ55_1G253700
Late embryogenesis abundant protein, and Low-temperature-induced 78kDa/65kDa: GQ55_9G191500, GQ55_9G600100, GQ55_7G278600, GQ55_5G189300, GQ55_3G184700
Late embryogenesis abundant protein, and Regulation of myeloid cell differentiation: GQ55_9G121100, GQ55_7G263600, GQ55_5G429900, GQ55_3G302100, GQ55_3G302700, GQ55_1G112800
SAM dependent carboxyl methyltransferase: GQ55_9G449400, GQ55_6G063200, GQ55_5G412800, GQ55_4G130300, GQ55_4G255700, GQ55_4G285500, GQ55_4G285800, GQ55_4G285300, GQ55_4G285100, GQ55_4G285200, GQ55_4G285000, GQ55_4G285400, GQ55_4G291600, GQ55_3G140700, GQ55_2G106700, GQ55_1G366500
SAM dependent carboxyl methyltransferase: GQ55_9G449400, GQ55_6G063200, GQ55_4G130300, GQ55_4G255700, GQ55_4G285500, GQ55_4G285800, GQ55_4G285200, GQ55_4G291600, GQ55_3G140700, GQ55_2G106700, GQ55_1G366500
SAM dependent carboxyl methyltransferase: GQ55_9G449400, GQ55_6G063200, GQ55_4G255700, GQ55_4G291600, GQ55_3G140700, GQ55_1G366500
Major facilitator superfamily, and IAA-Ala conjugate hydrolase activity: GQ55_9G018500, GQ55_9G018400, GQ55_9G038900, GQ55_9G237900, GQ55_9G558700, GQ55_9G558800, GQ55_7G219300, GQ55_7G240200, GQ55_6G028600, GQ55_6G038800, GQ55_5G132600, GQ55_5G190400, GQ55_5G190600, GQ55_5G278800, GQ55_4G317700, GQ55_3G214300, GQ55_2G004200, GQ55_2G071000, GQ55_2G071300, GQ55_2G071200, GQ55_2G071400, GQ55_2G071700, GQ55_2G089000, GQ55_2G194800, GQ55_2G195800, GQ55_2G237800, GQ55_2G237900, GQ55_2G237700, GQ55_1G008100, GQ55_1G008300, GQ55_1G008400, GQ55_1G007800, GQ55_1G008200, GQ55_1G322500, GQ55_1G330100
Major facilitator superfamily, and IAA-Ala conjugate hydrolase activity: GQ55_9G018500, GQ55_9G018400, GQ55_9G038900, GQ55_9G237900, GQ55_9G558700, GQ55_9G558800, GQ55_7G219300, GQ55_7G240200, GQ55_6G028600, GQ55_6G038800, GQ55_5G132600, GQ55_5G190400, GQ55_5G190600, GQ55_5G278800, GQ55_4G317700, GQ55_3G214300, GQ55_2G004200, GQ55_2G071000, GQ55_2G071300, GQ55_2G071200, GQ55_2G071400, GQ55_2G071700, GQ55_2G089000, GQ55_1G008100, GQ55_1G008300, GQ55_1G008400, GQ55_1G007800, GQ55_1G008200, GQ55_1G322500, GQ55_1G330100
Mixed, incl. Nitrate transporter, and Flavoprotein WrbA-like: GQ55_9G237900, GQ55_7G240200, GQ55_6G028600, GQ55_6G038800, GQ55_5G132600, GQ55_5G190400, GQ55_5G190600, GQ55_5G278800, GQ55_4G317700, GQ55_3G214300, GQ55_2G004200, GQ55_2G071000, GQ55_2G071300, GQ55_2G071200, GQ55_2G071400, GQ55_2G071700, GQ55_1G008100, GQ55_1G008300, GQ55_1G008400, GQ55_1G007800, GQ55_1G008200, GQ55_1G322500, GQ55_1G330100
Nitrate transporter, and Flavoprotein WrbA-like: GQ55_9G237900, GQ55_6G028600, GQ55_6G038800, GQ55_5G132600, GQ55_5G190400, GQ55_5G190600, GQ55_5G278800, GQ55_4G317700, GQ55_3G214300, GQ55_2G004200, GQ55_2G071300, GQ55_2G071700, GQ55_1G008100, GQ55_1G008300, GQ55_1G008400, GQ55_1G007800, GQ55_1G008200, GQ55_1G330100
Nitrate transporter, and Flavoprotein WrbA-like: GQ55_9G237900, GQ55_6G028600, GQ55_5G132600, GQ55_5G190400, GQ55_5G190600, GQ55_5G278800, GQ55_3G214300, GQ55_2G004200, GQ55_1G008100, GQ55_1G008300, GQ55_1G008400, GQ55_1G007800, GQ55_1G008200
Flavoprotein WrbA-like, and Nitrate transporter: GQ55_9G237900, GQ55_6G028600, GQ55_5G190600, GQ55_3G214300, GQ55_1G008100
Mixed, incl. Ammonium transporter, and Response to herbicide: GQ55_9G017400, GQ55_9G085100, GQ55_9G406200, GQ55_9G406100, GQ55_9G650500, GQ55_8G232500, GQ55_7G101000, GQ55_7G207100, GQ55_6G080400, GQ55_6G192500, GQ55_5G026500, GQ55_5G076500, GQ55_5G105400, GQ55_5G105500, GQ55_3G072500, GQ55_3G102000, GQ55_3G236000, GQ55_2G125700, GQ55_2G246700, GQ55_2G362100, GQ55_2G365500, GQ55_2G471600, GQ55_1G070800, GQ55_1G248800, GQ55_1G258800, GQ55_1G304000
Ammonium transporter, and Response to herbicide: GQ55_9G017400, GQ55_9G085100, GQ55_9G406200, GQ55_9G406100, GQ55_9G650500, GQ55_7G207100, GQ55_5G026500, GQ55_5G076500, GQ55_5G105400, GQ55_5G105500, GQ55_3G102000, GQ55_3G236000, GQ55_2G471600, GQ55_1G248800, GQ55_1G258800, GQ55_1G304000
Ammonia transport, and Nitrogen regulatory PII-like, alpha/beta: GQ55_9G017400, GQ55_9G085100, GQ55_7G207100, GQ55_5G026500, GQ55_5G076500, GQ55_5G105500, GQ55_3G102000, GQ55_3G236000, GQ55_2G471600, GQ55_1G258800, GQ55_1G304000
Ammonia transport: GQ55_9G017400, GQ55_9G085100, GQ55_7G207100, GQ55_3G102000, GQ55_1G304000
Mixed, incl. Lipase 3 N-terminal region, and Calcium/phospholipid-binding: GQ55_8G232500, GQ55_7G101000, GQ55_2G125700, GQ55_2G246700, GQ55_2G362100, GQ55_2G365500
Mixed, incl. Chloride, and Haemolysin-III related: GQ55_9G012500, GQ55_9G124400, GQ55_9G169200, GQ55_9G410900, GQ55_9G482200, GQ55_9G556400, GQ55_9G575700, GQ55_8G066600, GQ55_8G243000, GQ55_7G152300, GQ55_7G181500, GQ55_7G191300, GQ55_7G191900, GQ55_7G191600, GQ55_7G306200, GQ55_6G012100, GQ55_6G240100, GQ55_5G072400, GQ55_5G189900, GQ55_5G278300, GQ55_4G357200, GQ55_4G370100, GQ55_3G395000, GQ55_3G420400, GQ55_2G030800, GQ55_1G049700, GQ55_1G057700, GQ55_1G264600, GQ55_1G318700, GQ55_1G367400
Mixed, incl. Chloride, and Haemolysin-III related: GQ55_9G124400, GQ55_9G169200, GQ55_9G410900, GQ55_9G482200, GQ55_9G556400, GQ55_9G575700, GQ55_8G066600, GQ55_7G152300, GQ55_7G191300, GQ55_7G191900, GQ55_7G191600, GQ55_7G306200, GQ55_6G012100, GQ55_6G240100, GQ55_5G072400, GQ55_5G189900, GQ55_5G278300, GQ55_4G357200, GQ55_4G370100, GQ55_3G395000, GQ55_3G420400, GQ55_1G057700, GQ55_1G264600, GQ55_1G318700, GQ55_1G367400
Chloride, and Vacuolar protein processing: GQ55_9G124400, GQ55_9G482200, GQ55_7G152300, GQ55_7G191900, GQ55_7G306200, GQ55_6G240100, GQ55_5G072400, GQ55_5G189900, GQ55_5G278300, GQ55_4G357200, GQ55_3G395000, GQ55_1G057700, GQ55_1G264600, GQ55_1G318700, GQ55_1G367400
Chloride: GQ55_9G124400, GQ55_7G152300, GQ55_7G306200, GQ55_6G240100, GQ55_5G072400, GQ55_5G189900, GQ55_4G357200, GQ55_3G395000, GQ55_1G318700, GQ55_1G367400
Chloride: GQ55_9G124400, GQ55_6G240100, GQ55_5G189900, GQ55_3G395000, GQ55_1G318700
Haemolysin-III related, and CNNM, transmembrane domain: GQ55_9G169200, GQ55_9G556400, GQ55_9G575700, GQ55_8G066600, GQ55_4G370100, GQ55_3G420400
Mixed, incl. Pirin, and Monopolar spindle attachment to meiosis I kinetochore: GQ55_9G012500, GQ55_8G243000, GQ55_7G181500, GQ55_2G030800, GQ55_1G049700
CCR4-NOT complex: GQ55_9G059700, GQ55_9G144300, GQ55_9G251100, GQ55_9G393700, GQ55_9G402500, GQ55_9G562200, GQ55_9G580200, GQ55_9G582200, GQ55_9G601600, GQ55_8G039200, GQ55_8G071800, GQ55_8G210900, GQ55_8G211200, GQ55_8G211800, GQ55_8G212100, GQ55_8G240900, GQ55_7G171900, GQ55_7G280800, GQ55_7G338300, GQ55_6G205200, GQ55_6G240200, GQ55_6G260100, GQ55_6G260900, GQ55_6G260800, GQ55_5G272300, GQ55_5G274800, GQ55_5G522700, GQ55_5G536800, GQ55_4G143400, GQ55_4G247100, GQ55_4G247000, GQ55_4G246800, GQ55_4G247300, GQ55_4G247200, GQ55_4G345000, GQ55_4G369700, GQ55_3G053400, GQ55_3G151800, GQ55_3G226400, GQ55_3G285100, GQ55_3G301200, GQ55_3G302000, GQ55_3G362900, GQ55_3G409200, GQ55_3G411600, GQ55_2G024700, GQ55_2G024800, GQ55_2G036800, GQ55_2G074000, GQ55_2G074200, GQ55_2G190500, GQ55_2G256500, GQ55_2G314400, GQ55_1G120200, GQ55_1G142100, GQ55_1G270400, GQ55_1G273000, GQ55_1G279700, GQ55_1G413700, GQ55_1G422600
CCR4-NOT complex: GQ55_9G059700, GQ55_9G144300, GQ55_9G251100, GQ55_9G393700, GQ55_9G402500, GQ55_9G562200, GQ55_9G582200, GQ55_9G601600, GQ55_8G039200, GQ55_8G071800, GQ55_8G210900, GQ55_8G211200, GQ55_8G211800, GQ55_8G240900, GQ55_7G171900, GQ55_7G280800, GQ55_7G338300, GQ55_6G205200, GQ55_6G240200, GQ55_6G260100, GQ55_6G260900, GQ55_6G260800, GQ55_5G272300, GQ55_5G274800, GQ55_5G522700, GQ55_5G536800, GQ55_4G143400, GQ55_4G247100, GQ55_4G247000, GQ55_4G246800, GQ55_4G247300, GQ55_4G247200, GQ55_4G345000, GQ55_4G369700, GQ55_3G053400, GQ55_3G151800, GQ55_3G226400, GQ55_3G285100, GQ55_3G301200, GQ55_3G302000, GQ55_3G362900, GQ55_2G024700, GQ55_2G024800, GQ55_2G036800, GQ55_2G074000, GQ55_2G074200, GQ55_2G190500, GQ55_2G256500, GQ55_2G314400, GQ55_1G120200, GQ55_1G142100, GQ55_1G270400, GQ55_1G279700, GQ55_1G413700, GQ55_1G422600
CCR4-NOT complex: GQ55_9G059700, GQ55_9G144300, GQ55_9G251100, GQ55_9G393700, GQ55_9G402500, GQ55_9G562200, GQ55_9G601600, GQ55_8G039200, GQ55_8G071800, GQ55_8G210900, GQ55_8G211200, GQ55_8G240900, GQ55_7G171900, GQ55_7G280800, GQ55_7G338300, GQ55_6G205200, GQ55_6G240200, GQ55_6G260100, GQ55_6G260900, GQ55_6G260800, GQ55_5G272300, GQ55_5G522700, GQ55_5G536800, GQ55_4G143400, GQ55_4G247100, GQ55_4G246800, GQ55_4G247200, GQ55_4G345000, GQ55_4G369700, GQ55_3G053400, GQ55_3G151800, GQ55_3G226400, GQ55_3G285100, GQ55_3G301200, GQ55_3G302000, GQ55_3G362900, GQ55_2G024700, GQ55_2G024800, GQ55_2G036800, GQ55_2G074000, GQ55_2G074200, GQ55_2G190500, GQ55_2G256500, GQ55_2G314400, GQ55_1G120200, GQ55_1G142100, GQ55_1G270400, GQ55_1G279700, GQ55_1G413700, GQ55_1G422600
CCR4-NOT complex: GQ55_9G059700, GQ55_9G144300, GQ55_9G251100, GQ55_9G393700, GQ55_9G402500, GQ55_9G562200, GQ55_9G601600, GQ55_8G039200, GQ55_8G071800, GQ55_8G211200, GQ55_8G240900, GQ55_7G171900, GQ55_7G280800, GQ55_7G338300, GQ55_6G205200, GQ55_6G240200, GQ55_6G260100, GQ55_6G260900, GQ55_6G260800, GQ55_5G522700, GQ55_5G536800, GQ55_4G143400, GQ55_4G247200, GQ55_4G345000, GQ55_4G369700, GQ55_3G053400, GQ55_3G151800, GQ55_3G226400, GQ55_3G285100, GQ55_3G301200, GQ55_3G302000, GQ55_3G362900, GQ55_2G024700, GQ55_2G024800, GQ55_2G036800, GQ55_2G074000, GQ55_2G074200, GQ55_2G190500, GQ55_2G256500, GQ55_1G120200, GQ55_1G142100, GQ55_1G270400, GQ55_1G279700, GQ55_1G413700, GQ55_1G422600
CCR4-NOT complex: GQ55_9G059700, GQ55_9G144300, GQ55_9G251100, GQ55_9G393700, GQ55_9G402500, GQ55_9G601600, GQ55_8G039200, GQ55_8G071800, GQ55_8G240900, GQ55_7G171900, GQ55_7G280800, GQ55_7G338300, GQ55_6G205200, GQ55_6G240200, GQ55_6G260100, GQ55_6G260900, GQ55_6G260800, GQ55_5G522700, GQ55_4G143400, GQ55_4G345000, GQ55_4G369700, GQ55_3G053400, GQ55_3G151800, GQ55_3G226400, GQ55_3G285100, GQ55_3G301200, GQ55_3G362900, GQ55_2G024700, GQ55_2G024800, GQ55_2G036800, GQ55_2G074000, GQ55_2G074200, GQ55_2G190500, GQ55_2G256500, GQ55_1G120200, GQ55_1G142100, GQ55_1G270400, GQ55_1G279700, GQ55_1G413700, GQ55_1G422600
